Chorismate biosynthesis in Fusarium mexicanum

Class: Metabolic intermediate biosynthesis. Proteins placed by automatic annotation (unreviewed entries).

Sub-pathway: chorismate from D-erythrose 4-phosphate and phosphoenolpyruvate
Step 1 of 7: 3-deoxy-7-phosphoheptulonate synthase (EC 2.5.1.54). Genes: FMEXI_9494 (A0A8H5IJ37), FMEXI_2381 (A0A8H5N647)
  D-erythrose 4-phosphate + phosphoenolpyruvate + H2O = 7-phospho-2-dehydro-3-deoxy-D-arabino-heptonate + phosphate [RHEA:14717]
Step 7 of 7: chorismate synthase (EC 4.2.3.5). Genes: FMEXI_639 (A0A8H5JLJ5)
  5-O-(1-carboxyvinyl)-3-phosphoshikimate = chorismate + phosphate [RHEA:21020]

Not placed at a step:
Other members. Genes: FMEXI_8886 (A0A8H5IP00), FMEXI_7016 (A0A8H5IUV4)
